Galactose metabolism in Naumannella cuiyingiana

Class: Carbohydrate metabolism. Proteins placed by automatic annotation (unreviewed entries).

Member: UDP-glucose--hexose-1-phosphate uridylyltransferase (EC 2.7.7.12). Genes: GGQ54_000115 (A0A7Z0D616)
  alpha-D-galactose 1-phosphate + UDP-alpha-D-glucose = alpha-D-glucose 1-phosphate + UDP-alpha-D-galactose [RHEA:13989]
Member: UDP-glucose 4-epimerase (EC 5.1.3.2). Genes: GGQ54_002000 (A0A7Z0D9G7)
  UDP-alpha-D-glucose = UDP-alpha-D-galactose [RHEA:22168]
